Guanine degradation in Nitratireductor aquibiodomus

Class: Purine metabolism. Proteins placed by automatic annotation (unreviewed entries).

Sub-pathway: xanthine from guanine
Step 1 of 1: guanine deaminase (EC 3.5.4.3). Genes: SAMN05216452_1500 (A0A1H4JLY3)
  guanine + H2O + H(+) = xanthine + NH4(+) [RHEA:14665]
